Starch and sucrose metabolism - Methanofollis formosanus
KEGG pathway mfk00500
Organism: Methanofollis formosanus (Prokaryotes > Archaea > Methanobacteriota > Methanofollis)
Genes are placed on KEGG's reference pathway by orthology. The organism may not use every step.
Only part of this genome's gene assignments is listed here.
Class: Metabolism > Carbohydrate metabolism

Glycogen degradation, glycogen => glucose-6P (module M00855, partly present)
(1) Starch => D-Glucose 1-phosphate. Starch + Orthophosphate <=> Amylose + D-Glucose 1-phosphate (R02111, EC 2.4.1.1). Catalysed by glycogen phosphorylase: glgP (E2N92_08150).
(2) D-Glucose 1-phosphate <=> D-Glucose 6-phosphate (R08639, EC 5.4.2.2). Catalysed by phosphomannomutase / phosphoglucomutase: glmM (E2N92_11495).

Further reactions
  D-Glucose 1-phosphate => UDP-glucose. UTP + D-Glucose 1-phosphate <=> Diphosphate + UDP-glucose (R00289, EC 2.7.7.9). Catalysed by UTP--glucose-1-phosphate uridylyltransferase: galU (E2N92_10700).
  D-Glucose => D-Glucose 6-phosphate. ATP + D-Glucose <=> ADP + D-Glucose 6-phosphate (R00299, EC 2.7.1.2). Catalysed by glucokinase: E2N92_07120.
  D-Glucose + ADP-glucose => alpha,alpha-Trehalose. ADP-glucose + D-Glucose <=> alpha,alpha-Trehalose + ADP (R08946, EC 2.4.1.245). Catalysed by trehalose synthase: E2N92_05180.
  D-Glucose + UDP-glucose => alpha,alpha-Trehalose. UDP-glucose + D-Glucose <=> alpha,alpha-Trehalose + UDP (R11306, EC 2.4.1.245). Catalysed by trehalose synthase: E2N92_05180.
  D-Glucose 6-phosphate <=> D-Fructose 6-phosphate (R00771, EC 5.3.1.9). Catalysed by glucose-6-phosphate isomerase, archaeal: E2N92_09360.
  UDP-glucose + D-Glucose 6-phosphate => alpha,alpha'-Trehalose 6-phosphate. UDP-glucose + alpha-D-Glucose 6-phosphate <=> UDP + alpha,alpha'-Trehalose 6-phosphate (R02737, EC 2.4.1.15). Catalysed by trehalose 6-phosphate synthase/phosphatase: E2N92_05175.
  alpha,alpha'-Trehalose 6-phosphate => alpha,alpha-Trehalose. alpha,alpha'-Trehalose 6-phosphate + H2O <=> alpha,alpha-Trehalose + Orthophosphate (R02778, EC 3.1.3.12). Catalysed by trehalose 6-phosphate synthase/phosphatase: E2N92_05175.
  Starch <=> Dextrin + Maltose (R02112, EC 3.2.1.1). Catalysed by alpha-amylase: E2N92_06675.
  Maltodextrin => Maltose. Maltodextrin + H2O <=> Maltose (R11262, EC 3.2.1.1). Catalysed by alpha-amylase: E2N92_06675.
